Cell wall organisation > hemicellulose > heteromannan > modification and degradation
Solanum lycopersicum, MapMan bin assignment (MapMan store resource 539)

Identifier: 21.2.3.2
Parent bin: Cell wall organisation > hemicellulose > heteromannan
Child terms with annotated genes: Cell wall organisation > hemicellulose > heteromannan > modification and degradation > mannan O-acetyltransferase (MOAT) (2); Cell wall organisation > hemicellulose > heteromannan > modification and degradation > endo-beta-1,4-mannanase (14)

Cell wall organisation > hemicellulose > heteromannan > modification and degradation > mannan O-acetyltransferase (MOAT) (2):
- LOC101262642 (protein trichome birefringence-like 23)
- Solyc10g009590

Cell wall organisation > hemicellulose > heteromannan > modification and degradation > endo-beta-1,4-mannanase (14):
LOC101255355 MAN2 LOC112940464 LOC101245376 LOC101254023 MAN1 LOC101264677 LOC138349158 LOC101261972 LOC101265391 MAN3 Solyc06g150126 Man4 LOC101267232
